Coenzyme A biosynthesis in Chitinophaga barathri

Class: Cofactor biosynthesis. Proteins placed by automatic annotation (unreviewed entries).

Sub-pathway: CoA from (R)-pantothenate
Step 1 of 5: pantothenate kinase (EC 2.7.1.33). Genes: coaX (EG028_13750, A0A3N4MA04)
  (R)-pantothenate + ATP = (R)-4'-phosphopantothenate + ADP + H(+) [RHEA:16373]
Step 3 of 5: phosphopantothenoylcysteine decarboxylase (EC 4.1.1.36); phosphopantothenate--cysteine ligase (CTP) (EC 6.3.2.5). Genes: coaBC (EG028_22175, A0A3N4MGT5)
  N-[(R)-4-phosphopantothenoyl]-L-cysteine + H(+) = (R)-4'-phosphopantetheine + CO2 [RHEA:16793]
  (R)-4'-phosphopantothenate + L-cysteine + CTP = N-[(R)-4-phosphopantothenoyl]-L-cysteine + CMP + diphosphate + H(+) [RHEA:19397]
Step 4 of 5: pantetheine-phosphate adenylyltransferase (EC 2.7.7.3). Genes: coaD (EG028_09900, A0A3N4MNH6)
  (R)-4'-phosphopantetheine + ATP + H(+) = 3'-dephospho-CoA + diphosphate [RHEA:19801]
Step 5 of 5: dephospho-CoA kinase (EC 2.7.1.24). Genes: coaE (EG028_09785, A0A3N4MIG1)
  3'-dephospho-CoA + ATP = ADP + CoA + H(+) [RHEA:18245]
